# Lipid metabolism > galactolipid and sulfolipid biosynthesis > monogalactosyldiacylglycerol synthase (MGD)

Organism: Vaccinium macrocarpon
Source: MapMan bin assignment (PLAZA 5.0)

Genes assigned to this bin (4):
- vmacro06161
- vmacro06173
- vmacro07740
- vmacro11271

Identifier: 5.3.2
Parent bin: Lipid metabolism > galactolipid and sulfolipid biosynthesis
